LPS O-antigen biosynthesis in Psychrosphaera saromensis

Class: Bacterial outer membrane biogenesis. Proteins placed by automatic annotation (unreviewed entries).

Member: dTDP-4-dehydrorhamnose reductase (EC 1.1.1.133). Genes: BTO11_14535 (A0A2S7UYF6), BTO11_14565 (A0A2S7UZP6)
  dTDP-beta-L-rhamnose + NADP(+) = dTDP-4-dehydro-beta-L-rhamnose + NADPH + H(+) [RHEA:21796]
Member: UDP-N-acetylglucosamine--undecaprenyl-phosphate N-acetylglucosaminephosphotransferase (EC 2.7.8.33). Genes: wecA (BTO11_14610, A0A2S7UZR0)
  di-trans,octa-cis-undecaprenyl phosphate + UDP-N-acetyl-alpha-D-glucosamine = N-acetyl-alpha-D-glucosaminyl-di-trans,octa-cis-undecaprenyl diphosphate + UMP [RHEA:28090]
